L-tryptophan biosynthesis in Haematospirillum jordaniae

Class: Amino-acid biosynthesis. Proteins placed by automatic annotation (unreviewed entries).

Sub-pathway: L-tryptophan from chorismate
Step 1 of 5: anthranilate synthase (EC 4.1.3.27). Genes: trpE (AY555_08895, A0A143DET4)
  chorismate + L-glutamine = anthranilate + pyruvate + L-glutamate + H(+) [RHEA:21732]
Step 2 of 5: anthranilate phosphoribosyltransferase (EC 2.4.2.18). Genes: trpD (AY555_08920, A0A143DEY6)
  N-(5-phospho-beta-D-ribosyl)anthranilate + diphosphate = 5-phospho-alpha-D-ribose 1-diphosphate + anthranilate [RHEA:11768]
Step 3 of 5: phosphoribosylanthranilate isomerase (EC 5.3.1.24). Genes: trpF (AY555_01785, A0A143DBY9)
  N-(5-phospho-beta-D-ribosyl)anthranilate = 1-(2-carboxyphenylamino)-1-deoxy-D-ribulose 5-phosphate [RHEA:21540]
Step 4 of 5: indole-3-glycerol-phosphate synthase (EC 4.1.1.48). Genes: trpC (AY555_08925, A0A143DGL5)
  1-(2-carboxyphenylamino)-1-deoxy-D-ribulose 5-phosphate + H(+) = (1S,2R)-1-C-(indol-3-yl)glycerol 3-phosphate + CO2 + H2O [RHEA:23476]
Step 5 of 5: tryptophan synthase (EC 4.2.1.20). Genes: trpB (AY555_01390, A0A143DBD4), trpA (AY555_01385, A0A143DBL5)
  (1S,2R)-1-C-(indol-3-yl)glycerol 3-phosphate + L-serine = D-glyceraldehyde 3-phosphate + L-tryptophan + H2O [RHEA:10532]
